Phospholipid metabolism in Mycobacterium ostraviense

Class: Lipid metabolism. Proteins placed by automatic annotation (unreviewed entries).

Other members. Genes: A4G28_23045 (A0A164A8G5), A4G28_00410 (A0A168EZK6)
